EMBL GEMs Mitsuaria chitosanitabida NBRC 102408: Lipids
Organism: Mitsuaria chitosanitabida NBRC 102408
6 reactions and 3 genes.
The model file names no subsystems; reactions are grouped by the subsystem or pathway that their identifiers have in BiGG, VMH, KEGG or MetaCyc, so a group may be only a fragment of its pathway.

1. Acetyl CoA C acyltransferase  decanoyl CoA, EC 2.3.1.16
   Acetyl-CoA + Decanoyl CoA <=> 3-Oxododecanoyl-CoA + Coenzyme A  (cytosol)
   Genes: WP_067061489.1

2. Acetyl CoA C acyltransferase  dodecanoyl CoA
   Acetyl-CoA + Dodecanoyl CoA n C120CoA <=> 3-Oxotetradecanoyl-CoA + Coenzyme A  (cytosol)
   Genes: WP_067061489.1

3. Acyl CoA dehydrogenase  2 methylbutnoyl CoA, EC 1.3.99.2
   O2 + 2 2-Methylbutanoyl-CoA => 2 H2O + 2 Trans-2-Methylbut-2-enoyl-CoA  (cytosol)
   Genes: WP_067063898.1

4. Acyl CoA dehydrogenase  decanoyl CoA, EC 1.1.1, 1.3.99.3
   Nicotinamide adenine dinucleotide + Decanoyl CoA <=> Trans-Dec-2-enoyl-CoA + H+ + Nicotinamide adenine dinucleotide - reduced  (cytosol)
   Genes: WP_067063898.1

5. Acyl CoA dehydrogenase  dodecanoyl CoA
   Nicotinamide adenine dinucleotide + Dodecanoyl CoA n C120CoA <=> H+ + Nicotinamide adenine dinucleotide - reduced + Trans Dodec 2 enoyl CoA  (cytosol)
   Genes: WP_067063898.1

6. 3 hydroxyacyl CoA dehydrogenase
   Nicotinamide adenine dinucleotide + 3-Hydroxy-2-methylpropanoate => H+ + Nicotinamide adenine dinucleotide - reduced + S Methylmalonate semialdehyde  (cytosol)
   Genes: WP_067061486.1